A KEGG organism pathway
Organism: Psychrobacillus sp. AK 1817 (Prokaryotes > Bacteria > Bacilli > Psychrobacillus)
The steps and any description are KEGG's general ones. This genome's genes are matched to them by orthology.

## Reactions
Crotonoyl-CoA => (S)-3-Hydroxybutanoyl-CoA. (S)-3-Hydroxybutanoyl-CoA <=> Crotonoyl-CoA + H2O (R03026, EC 4.2.1.17). Catalysed by enoyl-CoA hydratase: D0S48_01790.
Acetoacetyl-CoA => Acetyl-CoA. 2 Acetyl-CoA <=> CoA + Acetoacetyl-CoA (R00238, EC 2.3.1.9). Catalysed by acetyl-CoA C-acetyltransferase: D0S48_04010, D0S48_09105, D0S48_15650.
[Dihydrolipoyllysine-residue succinyltransferase] S-glutaryldihydrolipoyllysine => Glutaryl-CoA. Glutaryl-CoA + Enzyme N6-(dihydrolipoyl)lysine <=> CoA + [Dihydrolipoyllysine-residue succinyltransferase] S-glutaryldihydrolipoyllysine (R02571, EC 2.3.1.61). Catalysed by 2-oxoglutarate dehydrogenase E2 component (dihydrolipoamide succinyltransferase): D0S48_02935, D0S48_05785.
Enzyme N6-(dihydrolipoyl)lysine => Enzyme N6-(lipoyl)lysine. Enzyme N6-(dihydrolipoyl)lysine + NAD+ <=> Enzyme N6-(lipoyl)lysine + NADH + H+ (R07618, EC 1.8.1.4). Catalysed by dihydrolipoyl dehydrogenase: lpdA (D0S48_01245), D0S48_01870, lpdA (D0S48_06270).
D-Lysine <=> 6-Amino-2-oxohexanoate. D-Lysine + 2-Oxo acid <=> 6-Amino-2-oxohexanoate + D-Amino acid (R02851, EC 2.6.1.21). Catalysed by D-alanine transaminase: dat (D0S48_19360).
4-Trimethylammoniobutanal => 4-Trimethylammoniobutanoate. 4-Trimethylammoniobutanal + NAD+ + H2O <=> 4-Trimethylammoniobutanoate + NADH + H+ (R03283, EC 1.2.1.3). Catalysed by aldehyde dehydrogenase (NAD+): D0S48_01800, D0S48_06620, D0S48_07765.

The pathway described above: Lysine degradation - Psychrobacillus sp. AK 1817
KEGG pathway psyh00310
Class: Metabolism > Amino acid metabolism
